Organism: Dimargaris cristalligena. Proteins placed by automatic annotation (unreviewed entries).

Sub-pathway: isopentenyl diphosphate from (R)-mevalonate
Step 1 of 3: mevalonate kinase (EC 2.7.1.36). Genes: BJ085DRAFT_41112 (A0A4V1J4E2)
  (R)-mevalonate + ATP = (R)-5-phosphomevalonate + ADP + H(+) [RHEA:17065]
Step 3 of 3: diphosphomevalonate decarboxylase (EC 4.1.1.33). Genes: BJ085DRAFT_35371 (A0A4P9ZYY1)
  (R)-5-diphosphomevalonate + ATP = isopentenyl diphosphate + ADP + CO2 + phosphate [RHEA:23732]

Pathway: isopentenyl diphosphate biosynthesis via mevalonate pathway (isoprenoid biosynthesis) in Dimargaris cristalligena.
